Organism: Carica papaya
Source: MapMan bin assignment (PLAZA 5.0)

Genes assigned to this bin (1):
- Cpa.g.sc6.116

MapMan bin: Cytoskeleton organisation > actin and tubulin folding > post-CCT Tubulin folding pathway > tubulin folding cofactor (ARL2)
Identifier: 20.3.3.2
Parent bin: Cytoskeleton organisation > actin and tubulin folding > post-CCT Tubulin folding pathway
